# Carbohydrate metabolism > sucrose metabolism > degradation > invertase activities > acid beta-fructofuranosidase (CWIN)

Organism: Saccharum spontaneum
Source: MapMan bin assignment (PLAZA 5.0)

Genes assigned to this bin (25):
- Sspon.05G0001860-1A
- Sspon.05G0011860-1A
- Sspon.05G0011870-3C
- Sspon.05G0011840-3C
- Sspon.04G0010760-3C
- Sspon.05G0011870-2B
- Sspon.04G0025700-1B
- Sspon.04G0010760-1P
- Sspon.05G0021840-1B
- Sspon.04G0010760-2P
- Sspon.04G0010760-3P
- Sspon.04G0025700-1T
- Sspon.04G0025700-2C
- Sspon.04G0010760-1A
- Sspon.05G0011870-1A
- Sspon.04G0010760-4D
- Sspon.03G0025770-3D
- Sspon.03G0025770-2P
- Sspon.05G0001850-2B
- Sspon.03G0025770-1P
- Sspon.03G0025760-1B
- Sspon.04G0010760-2B
- Sspon.04G0010760-4P
- Sspon.05G0011840-2B
- Sspon.05G0011860-2D

Identifier: 3.1.4.1.1
Parent bin: Carbohydrate metabolism > sucrose metabolism > degradation > invertase activities
